abscisic acid biosynthesis

Organism: Manihot esculenta
Source: CassavaCyc table of unknown date (computationally predicted pathway/genome database)

Reaction steps:
1. violaxanthin => trans-neoxanthin (EC 5.3.99.9; RXN1F-155)
   enzyme: neoxanthin synthase, encoded by Manes.02G068600, Manes.11G163700
2. trans-neoxanthin => 9'-cis-neoxanthin (EC 5.2.1; RXN-8074)
   no enzyme is linked to this step in the database
3. 9'-cis-neoxanthin + dioxygen => 2-cis,4-trans-xanthoxin + (3S,5R,6R)-3,5-dihydroxy-6,7-didehydro-5,6-dihydro-12'-apo-β-caroten-12'-al (EC 1.13.11.51; RXN-698)
   enzyme: 9-cis-epoxycarotenoid dioxygenase, encoded by Manes.03G057800, Manes.03G057900, Manes.03G058000, Manes.03G083500, Manes.03G150400, Manes.15G050500, Manes.15G102000, Manes.15G122400, Manes.15G183500, Manes.16G076200, Manes.17G071200
4. 2-cis,4-trans-xanthoxin + NAD+ => (+)-cis-abscisic aldehyde + NADH + H+ (EC 1.1.1.288; 1.1.1.288-RXN)
   enzyme: xanthoxin dehydrogenase, encoded by Manes.04G164700, Manes.09G113700, Manes.11G077300, Manes.15G140600
5. (+)-cis-abscisic aldehyde + H2O + dioxygen => H+ + 2-cis-abscisate + hydrogen peroxide (EC 1.2.3.14; 1.2.3.14-RXN)
   no enzyme is linked to this step in the database

Genes (17): Manes.02G068600, Manes.11G163700, Manes.03G057800, Manes.03G057900, Manes.03G058000, Manes.03G083500, Manes.03G150400, Manes.15G050500, Manes.15G102000, Manes.15G122400, Manes.15G183500, Manes.16G076200, Manes.17G071200, Manes.04G164700, Manes.09G113700, Manes.11G077300, Manes.15G140600

Identifier: PWY-695
Synonyms: ABA synthesis
Pathway class: Abscisic Acid Biosynthesis
Linked pathways: 2-cis-abscisate -> abscisic acid degradation to phaseic acid -> abscisic acid degradation by glucosylation
Expected taxonomic range: Embryophyta
Evidence in the reference record: experimental
References: PMID 15862093, 12692318

Summary (from the reference record of this pathway):
Abscisic acid was initially thought to induce abscission of leaves. Now, however, abscission is known to be regulated by ethylene. Accumulation of ABA during seed development has been associated with maturation of the seed, development of desiccation tolerance and suppression of vivipary. Rapid increases of ABA has also been linked to water stress-induced closure of stomata. (Buchanan et al, Biochemistry and Molecular Biology of Plants).
